# RNA biosynthesis > organelle machinery > RNA polymerase activities > plastid-encoded RNA polymerase (PEP) complex > essential co-factor components > component PAP5/TAC12

Organism: Oryza sativa Kitaake
Source: MapMan bin assignment (PLAZA 5.0)

Genes assigned to this bin (1):
- OsKitaake01g340100

Identifier: 15.6.1.2.2.5
Parent bin: RNA biosynthesis > organelle machinery > RNA polymerase activities > plastid-encoded RNA polymerase (PEP) complex > essential co-factor components
